Organism: Geococcyx californianus. Proteins placed by automatic annotation (unreviewed entries).

Member: trimethyllysine dioxygenase (EC 1.14.11.8). Genes: Tmlhe (GEOCAL_R07849, A0A7K4JEN3)
  N(6),N(6),N(6)-trimethyl-L-lysine + 2-oxoglutarate + O2 = (3S)-3-hydroxy-N(6),N(6),N(6)-trimethyl-L-lysine + succinate + CO2 [RHEA:14181]

Pathway: carnitine biosynthesis (amine and polyamine biosynthesis) in Geococcyx californianus.
